One subsystem of Gut microbiome atlas model msp_1983, a genome-scale metabolic model of unclassified Prevotella (metagenomic species pangenome msp_1983): 44 reactions.
The model file names no subsystems; reactions are grouped by the subsystem or pathway that their identifiers have in BiGG, VMH, KEGG or MetaCyc, so a group may be only a fragment of its pathway.

1. rxn00107, EC 2.7.4.6
   ATP + 2'-Deoxy-5-hydroxymethylcytidine-5'-diphosphate ⇌ ADP + 2'-Deoxy-5-hydroxymethylcytidine-5'-triphosphate  (cytosol)

2. ATP:nucleoside-diphosphate phosphatransferase, EC 2.7.4.6
   ATP + UDP ⇌ ADP + UTP  (cytosol)

3. UTP:cytidine 5'-phosphotransferase, EC 2.7.1.48
   UTP + Cytidine → UDP + CMP  (cytosol)

4. UTP:ammonia ligase(ADP-forming), EC 6.3.4.2
   ATP + NH3 + UTP ⇌ ADP + Phosphate + CTP + 2 H+  (cytosol)

5. ATP:nucleoside-diphosphate phosphatransferase, EC 2.7.4.6
   ATP + CDP ⇌ ADP + CTP  (cytosol)

6. UTP:ammonia ligase(ADP-forming), EC 6.3.4.2
   H2O + ATP + L-Glutamine + UTP → ADP + Phosphate + L-Glutamate + CTP + 2 H+  (cytosol)

7. UTP:uridine 5'-phosphotransferase, EC 2.7.1.48
   UTP + Uridine → UDP + UMP  (cytosol)

8. ATP:nucleoside-phosphate phosphotransferase, EC 2.7.4.4, 2.7.4.14, 2.7.4.22, 2.7.4.-
   ATP + UMP ⇌ ADP + UDP  (cytosol)

9. Uridine 5'-monophosphate phosphohydrolase, EC 3.1.3.5, 3.1.3.5
   H2O + UMP → Phosphate + H+ + Uridine  (cytosol)

10. ATP:uridine 5'-phosphotransferase, EC 2.7.1.48
   ATP + Uridine → ADP + UMP  (cytosol)

11. Orotidine-5'-phosphate carboxy-lyase, EC 4.1.1.23
   H+ + Orotidylic acid ⇌ CO2 + UMP  (cytosol)

12. GTP:uridine 5'-phosphotransferase, EC 2.7.1.48
   GTP + Uridine → GDP + UMP  (cytosol)

13. ITP:uridine 5'-phosphotransferase, EC 2.7.1.48
   ITP + Uridine → IDP + UMP  (cytosol)

14. Uridine:orthophosphate ribosyltransferase, EC 2.4.2.2, 2.4.2.3
   Phosphate + H+ + Uridine ⇌ Uracil + Ribose 1-phosphate  (cytosol)

15. UMP:pyrophosphate phosphoribosyltransferase, EC 2.4.2.9
   Uracil + PRPP → PPi + UMP  (cytosol)

16. deoxyuridine:orthophosphate 2-deoxy-D-ribosyltransferase, EC 2.4.2.1, 2.4.2.4, 2.4.2.23, 2.4.2.2
   Phosphate + H+ + Deoxyuridine ⇌ Uracil + deoxyribose-1-phosphate  (cytosol)

17. dGTP:uridine 5'-phosphotransferase, EC 2.7.1.48
   dGTP + Uridine → UMP + dGDP  (cytosol)

18. dUTP:uridine 5'-phosphotransferase, EC 2.7.1.48
   Uridine + dUTP → UMP + dUDP  (cytosol)

19. ATP:nucleoside-diphosphate phosphatransferase, EC 2.7.4.6
   ATP + dUDP ⇌ ADP + dUTP  (cytosol)

20. dUTP nucleotidohydrolase, EC 3.6.1.19, 3.6.1.23
   H2O + dUTP → PPi + dUMP  (cytosol)

21. 5'-nucleotidase (dUMP), EC 3.1.3.5, 3.1.3.5
   H2O + dUMP → Phosphate + H+ + Deoxyuridine  (cytosol)

22. ATP:deoxyuridine 5'-phosphotransferase, EC 2.7.1.21
   ATP + Deoxyuridine → ADP + dUMP  (cytosol)

23. dUTP:cytidine 5'-phosphotransferase, EC 2.7.1.48
   dUTP + Cytidine → CMP + dUDP  (cytosol)

24. Ribonucleotide reductase: UTP, EC 1.17.4.2
   UTP + trdrd → H2O + dUTP + trdox  (cytosol)

25. Cytidine-5'-monophosphate phosphoribo(deoxyribo)hydrolase, EC 3.2.2.10
   H2O + CMP ⇌ ribose-5-phosphate + Cytosine  (cytosol)

26. Cytidine-5'-monophosphate phosphohydrolase, EC 3.1.3.5, 3.1.3.5
   H2O + CMP → Phosphate + H+ + Cytidine  (cytosol)

27. ATP:cytidine 5'-phosphotransferase, EC 2.7.1.48
   ATP + Cytidine → ADP + CMP  (cytosol)

28. GTP:cytidine 5'-phosphotransferase, EC 2.7.1.48
   GTP + Cytidine → GDP + CMP  (cytosol)

29. ITP:cytidine 5'-phosphotransferase, EC 2.7.1.48
   ITP + Cytidine → CMP + IDP  (cytosol)

30. Cytidine aminohydrolase, EC 3.5.4.5
   H2O + H+ + Cytidine → NH3 + Uridine  (cytosol)

31. dGTP:cytidine 5'-phosphotransferase, EC 2.7.1.48
   dGTP + Cytidine → CMP + dGDP  (cytosol)

32. ATP:CMP phosphotransferase, EC 2.7.4.14
   ATP + CMP ⇌ ADP + CDP  (cytosol)

33. Carbon-dioxide:L-glutamine amido-ligase (ADP-forming,, EC 6.3.5.5
   H2O + 2 ATP + L-Glutamine + H2CO3 → 2 ADP + Phosphate + L-Glutamate + H+ + Carbamoylphosphate  (cytosol)

34. Carbamoyl-phosphate:L-aspartate carbamoyltransferase, EC 2.1.3.2
   L-Aspartate + Carbamoylphosphate → Phosphate + 2 H+ + N-Carbamoyl-L-aspartate  (cytosol)

35. (S)-Dihydroorotate amidohydrolase, EC 3.5.2.3
   H2O + S-Dihydroorotate ⇌ H+ + N-Carbamoyl-L-aspartate  (cytosol)

36. (S)-Dihydroorotate:(acceptor) oxidoreductase, EC 1.3.1.14, 1.3.99.11, 1.3.3.2
   NADH + H+ + Orotate → NAD + S-Dihydroorotate  (cytosol)

37. Orotidine-5'-phosphate:pyrophosphate phosphoribosyltransferase, EC 2.4.2.10
   PRPP + Orotate → PPi + Orotidylic acid  (cytosol)

38. ATP:dTMP phosphotransferase, EC 2.7.4.12, 2.7.4.9
   ATP + dTMP ⇌ ADP + dTDP  (cytosol)

39. Deoxycytidine aminohydrolase, EC 3.5.4.14, 3.5.4.5
   H2O + H+ + Deoxycytidine → NH3 + Deoxyuridine  (cytosol)

40. 2',3'-Cyclic UMP 3'-nucleotidohydrolase, EC 3.1.4.16
   H2O + 2',3'-Cyclic UMP → 3'-UMP  (cytosol)

41. Uridine 3'-monophosphate phosphohydrolase, EC 3.1.3.6
   H2O + 3'-UMP → Phosphate + H+ + Uridine  (cytosol)

42. 2',3'-Cyclic CMP 3'-nucleotidohydrolase, EC 3.1.4.16
   H2O + 2',3'-Cyclic CMP → 3'-CMP  (cytosol)

43. Cytidine 3'-phosphate phosphohydrolase, EC 3.1.3.6
   H2O + 3'-CMP → Phosphate + H+ + Cytidine  (cytosol)

44. TRDR, EC 1.6.4.5, 1.8.1.9
   NADP + trdrd → NADPH + H+ + trdox  (cytosol)

Subsystem: Pyrimidine metabolism